# Carbon fixation in photosynthetic organisms - Caldimonas brevitalea
KEGG pathway pbh00710
Organism: Caldimonas brevitalea (Prokaryotes > Bacteria > Betaproteobacteria > Caldimonas)
Genes are placed on KEGG's reference pathway by orthology. The organism may not use every step.
Class: Metabolism > Energy metabolism

Reductive pentose phosphate cycle (Calvin cycle) (module M00165, complete in this genome)
1) CO2 + D-Ribulose 1,5-bisphosphate => 3-Phospho-D-glycerate. D-Ribulose 1,5-bisphosphate + CO2 + H2O <=> 2 3-Phospho-D-glycerate (R00024, EC 4.1.1.39). Catalysed by ribulose-bisphosphate carboxylase large chain: rbcL (AAW51_5056); ribulose-bisphosphate carboxylase small chain: rbcS (AAW51_5057).
2) 3-Phospho-D-glycerate => 3-Phospho-D-glyceroyl phosphate. ATP + 3-Phospho-D-glycerate <=> ADP + 3-Phospho-D-glyceroyl phosphate (R01512, EC 2.7.2.3). Catalysed by phosphoglycerate kinase: AAW51_0935.
3) 3-Phospho-D-glyceroyl phosphate => D-Glyceraldehyde 3-phosphate. D-Glyceraldehyde 3-phosphate + Orthophosphate + NAD+ <=> 3-Phospho-D-glyceroyl phosphate + NADH + H+ (R01061, EC 1.2.1.12). Catalysed by glyceraldehyde 3-phosphate dehydrogenase (phosphorylating): AAW51_0330.
4) D-Glyceraldehyde 3-phosphate <=> Glycerone phosphate (R01015, EC 5.3.1.1). Catalysed by triosephosphate isomerase (TIM): AAW51_1734.
5) D-Glyceraldehyde 3-phosphate + Glycerone phosphate => D-Fructose 1,6-bisphosphate. D-Fructose 1,6-bisphosphate <=> Glycerone phosphate + D-Glyceraldehyde 3-phosphate (R01068, EC 4.1.2.13). Catalysed by fructose-bisphosphate aldolase, class II: AAW51_0932; fructose-bisphosphate aldolase, class I: AAW51_0205.
6) D-Fructose 1,6-bisphosphate => D-Fructose 6-phosphate. D-Fructose 1,6-bisphosphate + H2O <=> D-Fructose 6-phosphate + Orthophosphate (R00762, EC 3.1.3.11). Catalysed by fructose-1,6-bisphosphatase I: AAW51_3945, AAW51_5059.
7) D-Fructose 6-phosphate + D-Glyceraldehyde 3-phosphate <=> D-Erythrose 4-phosphate + D-Xylulose 5-phosphate (R01067, EC 2.2.1.1). Catalysed by transketolase: AAW51_0329, AAW51_5061.
8) D-Erythrose 4-phosphate + Glycerone phosphate => Sedoheptulose 1,7-bisphosphate. Sedoheptulose 1,7-bisphosphate <=> Glycerone phosphate + D-Erythrose 4-phosphate (R01829, EC 4.1.2.13). Catalysed by fructose-bisphosphate aldolase, class II: AAW51_0932; fructose-bisphosphate aldolase, class I: AAW51_0205.
9) From the product of step 7: D-Erythrose 4-phosphate + D-Fructose 6-phosphate => Sedoheptulose 7-phosphate + D-Glyceraldehyde 3-phosphate. Sedoheptulose 7-phosphate + D-Glyceraldehyde 3-phosphate <=> D-Erythrose 4-phosphate + D-Fructose 6-phosphate (R08575, EC 2.2.1.2). Catalysed by transaldolase: AAW51_0974.
10) From the product of step 8: Sedoheptulose 1,7-bisphosphate => Sedoheptulose 7-phosphate. Reaction R01845. No gene is listed for this step.
11) Sedoheptulose 7-phosphate + D-Glyceraldehyde 3-phosphate <=> D-Ribose 5-phosphate + D-Xylulose 5-phosphate (R01641, EC 2.2.1.1). Catalysed by transketolase: AAW51_0329, AAW51_5061.
12) D-Ribose 5-phosphate <=> D-Ribulose 5-phosphate (R01056, EC 5.3.1.6). Catalysed by ribose 5-phosphate isomerase A: rpiA (AAW51_3176).
13) From the product of step 11: D-Xylulose 5-phosphate => D-Ribulose 5-phosphate. D-Ribulose 5-phosphate <=> D-Xylulose 5-phosphate (R01529, EC 5.1.3.1). Catalysed by ribulose-phosphate 3-epimerase: rpe (AAW51_4948).
14) D-Ribulose 5-phosphate => D-Ribulose 1,5-bisphosphate. ATP + D-Ribulose 5-phosphate <=> ADP + D-Ribulose 1,5-bisphosphate (R01523, EC 2.7.1.19). Catalysed by phosphoribulokinase: AAW51_5060.

CAM (Crassulacean acid metabolism), dark (module M00168, complete in this genome)
1) Phosphoenolpyruvate + CO2 => Oxaloacetate. Orthophosphate + Oxaloacetate <=> H2O + Phosphoenolpyruvate + CO2 (R00345, EC 4.1.1.31). Catalysed by phosphoenolpyruvate carboxylase: ppc (AAW51_4416).
2) Oxaloacetate => (S)-Malate. (S)-Malate + NAD+ <=> Oxaloacetate + NADH + H+ (R00342, EC 1.1.1.37). Catalysed by malate dehydrogenase: mdh (AAW51_1576).

Further reactions
(S)-Malate <=> Pyruvate + CO2. (S)-Malate + NADP+ <=> Pyruvate + CO2 + NADPH + H+ (R00216, EC 1.1.1.40). Catalysed by malate dehydrogenase (oxaloacetate-decarboxylating)(NADP+): AAW51_0271, AAW51_0809.

Modules complete in this genome
CAM (Crassulacean acid metabolism), dark (M00168)
Reductive pentose phosphate cycle (Calvin cycle) (M00165)
